# Lypd4
Organism: Rattus norvegicus (translated from human by orthology)
Evidence: text mining, prediction, high-throughput screens or automatic expansion of pathway diagrams; not curated as such by hand
Identifier: D3ZHB4

Text-mined or predicted regulation:
Transcription factors without a cited paper, each regulates transcription of Lypd4: A0A8I5ZMQ8, Egr1 [PAZAR, DoRothEA confidence D]